MapMan bin: RNA biosynthesis > transcriptional regulation > MYB  transcription factor superfamily > transcription factor (GARP)
Species: Setaria italica
Database: MapMan bin assignment (PLAZA 5.0)
Identifier: 15.5.2.3
Parent bin: RNA biosynthesis > transcriptional regulation > MYB  transcription factor superfamily

Genes assigned to this bin (38):
- Seita.1G069400
- Seita.1G092500
- Seita.1G146600
- Seita.1G268700
- Seita.1G283000
- Seita.1G286400
- Seita.2G013500
- Seita.2G118400
- Seita.2G168800
- Seita.2G168900
- Seita.2G197100
- Seita.2G436900
- Seita.3G029000
- Seita.3G195600
- Seita.3G199300
- Seita.3G370000
- Seita.3G373000
- Seita.4G156200
- Seita.4G175600
- Seita.4G185800
- Seita.4G266400
- Seita.4G270600
- Seita.5G003100
- Seita.5G124700
- Seita.6G053400
- Seita.6G120200
- Seita.6G121500
- Seita.6G152600
- Seita.6G158900
- Seita.7G163000
- Seita.7G201600
- Seita.7G223500
- Seita.9G078300
- Seita.9G080000
- Seita.9G165800
- Seita.9G416300
- Seita.9G419000
- Seita.9G554300
